Upstream protein: Dipk2a
Organism: Mus musculus (translated from human by orthology)
Modification: phosphorylation
Evidence: text mining, prediction, high-throughput screens or automatic expansion of pathway diagrams; not curated as such by hand; the effect may be indirect
Protein name: Divergent protein kinase domain 2A

Proteins and sites reported downstream:
1. Ar: Ser217 [Sparser; PMID 25190502]; Ser794 [Sparser; PMID 25190502]
2. Bad: Ser136 [Sparser; PMID 12049737]
3. Bax: Ser184 [Sparser]
4. Cdkn1a: Thr140 [Sparser; PMID 12119358]
5. Ctnnb1: Ser552 [Sparser; PMID 25107557]
6. Epha2: Ser898 [Sparser; PMID 24488013]
7. Foxo1: Ser253 [Sparser; PMID 22400069, 23661003, 26230680]
8. Gsk3b: Ser9 [Sparser; PMID 24478626, 31914671, 33777320]
9. Ncor1: Ser1459 [Sparser; PMID 23940660]
10. Nos1: Ser1412 [Sparser; PMID 25025574]; Ser1446 [Sparser; PMID 25025574]
11. Pak1: Ser21 [Sparser; PMID 24529727]
12. Sh3rf1: Ser304 [Sparser; PMID 19368836]
13. Usp14: Ser432 [Sparser; PMID 34177595]
14. Vim: Ser39 [Sparser; PMID 20856200]